Phenylacetate degradation in Acinetobacter indicus CIP 110367

Class: Aromatic compound metabolism. Proteins placed by automatic annotation (unreviewed entries).

Member: phenylacetate--CoA ligase (EC 6.2.1.30). Genes: P253_00623 (V2UMG5)
  2-phenylacetate + ATP + CoA = phenylacetyl-CoA + AMP + diphosphate [RHEA:20956]
